4-aminobutanoate degradation in Alternaria alternata

Class: Amino-acid degradation. Proteins placed by automatic annotation (unreviewed entries).

Member: succinate-semialdehyde dehydrogenase (NAD(+)) (EC 1.2.1.24); succinate-semialdehyde dehydrogenase [NAD(P)(+)] (EC 1.2.1.16); succinate-semialdehyde dehydrogenase (NADP(+)) (EC 1.2.1.79). Genes: CC77DRAFT_1056386 (A0A177E4F1)
  succinate semialdehyde + NAD(+) + H2O = succinate + NADH + 2 H(+) [RHEA:13217]
  succinate semialdehyde + NADP(+) + H2O = succinate + NADPH + 2 H(+) [RHEA:13213]
